Organism: Deinococcus irradiatisoli. Proteins placed by automatic annotation (unreviewed entries).

Sub-pathway: XMP from xanthine
Step 1 of 1: xanthine phosphoribosyltransferase (EC 2.4.2.22). Genes: xpt (DKM44_10570, A0A2Z3JL35)
  XMP + diphosphate = xanthine + 5-phospho-alpha-D-ribose 1-diphosphate [RHEA:10800]

Pathway: XMP biosynthesis via salvage pathway (purine metabolism) in Deinococcus irradiatisoli.
